# Protein modification > phosphorylation > TKL protein kinase superfamily > protein kinase (LRR-XI)

Organism: Capsicum annuum
Source: MapMan bin assignment (PLAZA 5.0)

Genes assigned to this bin (27):
CAN.G1183.18, CAN.G1808.1, CAN.G1980.2, CAN.G536.14, CAN.G937.3, CAN.G329.4, CAN.G790.29, CAN.G504.67, CAN.G48.44, CAN.G1801.8, CAN.G1497.7, CAN.G1003.30, CAN.G338.1, CAN.G1564.1, CAN.G790.32, CAN.G185.28, CAN.G623.39, CAN.G1061.8, CAN.G1647.7, CAN.G855.6, CAN.G1061.9, CAN.G520.39, CAN.G529.60, CAN.G1690.9, CAN.G20.31,
CAN.G311.45, CAN.G2055.3

Identifier: 18.4.1.11
Parent bin: Protein modification > phosphorylation > TKL protein kinase superfamily
